Organism: Asparagus officinalis
Source: MapMan bin assignment (PLAZA 5.0)

Genes assigned to this bin (2):
- evm.TU.AsparagusV1_01.1566.V1.1
- evm.TU.AsparagusV1_01.2762.V1.1

MapMan bin: Protein biosynthesis > ribosome biogenesis > large ribosomal subunit (LSU) > LSU proteome > component RPL11
Identifier: 17.1.2.1.11
Parent bin: Protein biosynthesis > ribosome biogenesis > large ribosomal subunit (LSU) > LSU proteome
